Pathway: Pyruvate metabolism - Burkholderia humptydooensis FDAARGOS_899
KEGG pathway bhg00620
Organism: Burkholderia humptydooensis FDAARGOS_899 (Prokaryotes > Bacteria > Betaproteobacteria > Burkholderia)
Projected from a reference pathway through KEGG orthologs, so not all of it need apply to this organism.
Class: Metabolism > Carbohydrate metabolism

## Pyruvate oxidation, pyruvate => acetyl-CoA (module M00307, complete in this genome)
1. Pyruvate + Thiamin diphosphate => 2-(alpha-Hydroxyethyl)thiamine diphosphate. Pyruvate + Thiamin diphosphate <=> 2-(alpha-Hydroxyethyl)thiamine diphosphate + CO2 (R00014, EC 1.2.4.1). Catalysed by pyruvate dehydrogenase E1 component: aceE (I6G56_13695), mdeB (I6G56_31940).
2. 2-(alpha-Hydroxyethyl)thiamine diphosphate + Enzyme N6-(lipoyl)lysine <=> [Dihydrolipoyllysine-residue acetyltransferase] S-acetyldihydrolipoyllysine + Thiamin diphosphate (R03270, EC 1.2.4.1). Catalysed by pyruvate dehydrogenase E1 component: aceE, mdeB.
3. [Dihydrolipoyllysine-residue acetyltransferase] S-acetyldihydrolipoyllysine <=> Acetyl-CoA + Enzyme N6-(dihydrolipoyl)lysine. Acetyl-CoA + Enzyme N6-(dihydrolipoyl)lysine <=> CoA + [Dihydrolipoyllysine-residue acetyltransferase] S-acetyldihydrolipoyllysine (R02569, EC 2.3.1.12). Catalysed by pyruvate dehydrogenase E2 component (dihydrolipoyllysine-residue acetyltransferase): I6G56_12085, aceF (I6G56_13690).
* Alternative to steps 1-3: Pyruvate => Acetyl-CoA. Pyruvate + CoA + NAD+ <=> Acetyl-CoA + CO2 + NADH + H+ (R00209, EC 1.2.1.104). Catalysed by pyruvate dehydrogenase E1 component: aceE, mdeB; dihydrolipoyl dehydrogenase: lpdA (I6G56_09635), lpdA (I6G56_13685), lpdA (I6G56_28820); pyruvate dehydrogenase E2 component (dihydrolipoyllysine-residue acetyltransferase): I6G56_12085, aceF.
4. Enzyme N6-(dihydrolipoyl)lysine <=> Enzyme N6-(lipoyl)lysine. Enzyme N6-(dihydrolipoyl)lysine + NAD+ <=> Enzyme N6-(lipoyl)lysine + NADH + H+ (R07618, EC 1.8.1.4). Catalysed by dihydrolipoyl dehydrogenase: lpdA.

## Phosphate acetyltransferase-acetate kinase pathway, acetyl-CoA => acetate (module M00579, complete in this genome)
1. Acetyl-CoA <=> Acetyl phosphate. Acetyl-CoA + Orthophosphate <=> CoA + Acetyl phosphate (R00230, EC 2.3.1.8). Catalysed by phosphate acetyltransferase: I6G56_27775.
2. Acetyl phosphate <=> Acetate. ATP + Acetate <=> ADP + Acetyl phosphate (R00315, EC 2.7.2.1). Catalysed by acetate kinase: I6G56_27780.

## CAM (Crassulacean acid metabolism), dark (module M00168, complete in this genome)
1. Phosphoenolpyruvate + CO2 => Oxaloacetate. Orthophosphate + Oxaloacetate <=> H2O + Phosphoenolpyruvate + CO2 (R00345, EC 4.1.1.31). Catalysed by phosphoenolpyruvate carboxylase: ppc (I6G56_06120).
2. Oxaloacetate <=> (S)-Malate. (S)-Malate + NAD+ <=> Oxaloacetate + NADH + H+ (R00342, EC 1.1.1.37). Catalysed by malate dehydrogenase: I6G56_31885.

## Further reactions
* (S)-Malate <=> Pyruvate + CO2. (S)-Malate + NADP+ <=> Pyruvate + CO2 + NADPH + H+ (R00216, EC 1.1.1.40). Catalysed by malate dehydrogenase (oxaloacetate-decarboxylating)(NADP+): I6G56_17460, I6G56_19230.
* Pyruvate <=> Phosphoenolpyruvate. ATP + Pyruvate + H2O <=> AMP + Phosphoenolpyruvate + Orthophosphate (R00199, EC 2.7.9.2). Catalysed by pyruvate, water dikinase: ppsA (I6G56_12955).
* Phosphoenolpyruvate => Pyruvate. ATP + Pyruvate <=> ADP + Phosphoenolpyruvate (R00200, EC 2.7.1.40). Catalysed by pyruvate kinase: pyk (I6G56_05050), pyk (I6G56_29745).
* Acetyl phosphate => Acetate. Acetyl phosphate + H2O <=> Acetate + Orthophosphate (R00317, EC 3.6.1.7). Catalysed by acylphosphatase: I6G56_30190.
* Acetate <=> Acetyl adenylate. ATP + Acetate <=> Diphosphate + Acetyl adenylate (R00316, EC 6.2.1.1). Catalysed by acetyl-CoA synthetase: I6G56_08635, I6G56_25015, acs (I6G56_31325).
* Acetyl adenylate <=> Acetyl-CoA. Acetyl adenylate + CoA <=> AMP + Acetyl-CoA (R00236, EC 6.2.1.1). Catalysed by acetyl-CoA synthetase: I6G56_08635, I6G56_25015, acs.
* Acetyl-CoA => Acetoacetyl-CoA. 2 Acetyl-CoA <=> CoA + Acetoacetyl-CoA (R00238, EC 2.3.1.16, 2.3.1.9). Catalysed by acetyl-CoA C-acetyltransferase: I6G56_01805, I6G56_03300, I6G56_11815, I6G56_11840, I6G56_12450.
* Acetyl-CoA => (S)-Malate. (S)-Malate + CoA <=> Acetyl-CoA + H2O + Glyoxylate (R00472, EC 2.3.3.9). Catalysed by malate synthase: I6G56_13205.
* (S)-Malate <=> Pyruvate. (S)-Malate + NAD+ <=> Pyruvate + CO2 + NADH + H+ (R00214, EC 1.1.1.38). Catalysed by malate dehydrogenase (oxaloacetate-decarboxylating): I6G56_04855.
* Acetate <=> Acetyl-CoA. Succinyl-CoA + Acetate <=> Acetyl-CoA + Succinate (R10343, EC 2.8.3.18). Catalysed by succinyl-CoA:acetate CoA-transferase: I6G56_25470.
* Acetyl-CoA => Malonyl-CoA. ATP + Acetyl-CoA + HCO3- <=> ADP + Orthophosphate + Malonyl-CoA (R00742, EC 6.4.1.2). Catalysed by acetyl-CoA carboxylase, biotin carboxylase subunit: accC (I6G56_17585); acetyl-CoA carboxylase carboxyl transferase subunit alpha: I6G56_13385, I6G56_24320; acetyl-CoA carboxylase carboxyl transferase subunit beta: I6G56_32010; acetyl-CoA carboxylase biotin carboxyl carrier protein: I6G56_17580.
* Acetyl-CoA => alpha-Isopropylmalate. alpha-Isopropylmalate + CoA <=> Acetyl-CoA + 3-Methyl-2-oxobutanoic acid + H2O (R01213, EC 2.3.3.13). Catalysed by 2-isopropylmalate synthase: leuA (I6G56_03920), I6G56_07065.
* (R)-Lactate => Pyruvate. (R)-Lactate + 2 Ferricytochrome c <=> Pyruvate + 2 Ferrocytochrome c + 2 H+ (R00197, EC 1.1.2.4). Catalysed by D-lactate dehydrogenase (cytochrome): I6G56_16880, I6G56_21365.
* (R)-Lactate <=> Pyruvate. (R)-Lactate + NAD+ <=> Pyruvate + NADH + H+ (R00704, EC 1.1.1.28). Catalysed by D-lactate dehydrogenase: I6G56_16325.
* Phosphoenolpyruvate => Pyruvate. Nucleoside triphosphate + Pyruvate <=> NDP + Phosphoenolpyruvate (R02320, EC 2.7.1.40). Catalysed by pyruvate kinase: pyk.
* Oxaloacetate <=> Phosphoenolpyruvate. GTP + Oxaloacetate <=> GDP + Phosphoenolpyruvate + CO2 (R00431, EC 4.1.1.32). Catalysed by phosphoenolpyruvate carboxykinase (GTP): I6G56_08365.
* Oxaloacetate <=> Phosphoenolpyruvate. ITP + Oxaloacetate <=> IDP + Phosphoenolpyruvate + CO2 (R00726, EC 4.1.1.32). Catalysed by phosphoenolpyruvate carboxykinase (GTP): I6G56_08365.
* (S)-Malate <=> Fumarate. (S)-Malate <=> Fumarate + H2O (R01082, EC 4.2.1.2). Catalysed by fumarate hydratase, class I: I6G56_31310; fumarate hydratase, class II: fumC (I6G56_14600).
* (S)-Lactate => Pyruvate. (S)-Lactate + 2 Ferricytochrome c <=> Pyruvate + 2 Ferrocytochrome c + 2 H+ (R00196, EC 1.1.2.3). Catalysed by L-lactate dehydrogenase (cytochrome): I6G56_20190, I6G56_30035.
* Ethanol <=> Acetaldehyde. Ethanol + NADP+ <=> Acetaldehyde + NADPH + H+ (R00746, EC 1.1.1.2). Catalysed by alcohol dehydrogenase (NADP+): I6G56_02255.
* Acetaldehyde <=> Acetyl-CoA. Acetaldehyde + CoA + NAD+ <=> Acetyl-CoA + NADH + H+ (R00228, EC 1.2.1.10). Catalysed by acetaldehyde dehydrogenase: I6G56_07580, I6G56_27020.
* Acetaldehyde <=> Acetate. Acetaldehyde + NAD+ + H2O <=> Acetate + NADH + H+ (R00710, EC 1.2.1.3). Catalysed by aldehyde dehydrogenase (NAD+): I6G56_06150, I6G56_11680.
* Acetaldehyde <=> Acetate. Acetaldehyde + NADP+ + H2O <=> Acetate + NADPH + H+ (R00711, EC 1.2.1.-). Catalysed by aldehyde dehydrogenase: I6G56_19875.
* Ethanol <=> Acetaldehyde. Ethanol + NAD+ <=> Acetaldehyde + NADH + H+ (R00754, EC 1.1.1.1). Catalysed by S-(hydroxymethyl)glutathione dehydrogenase / alcohol dehydrogenase: I6G56_05165; alcohol dehydrogenase, propanol-preferring: I6G56_27605, adhP (I6G56_27720).
* (R)-S-Lactoylglutathione => (R)-Lactate. (R)-S-Lactoylglutathione + H2O <=> Glutathione + (R)-Lactate (R01736, EC 3.1.2.6). Catalysed by hydroxyacylglutathione hydrolase: gloB (I6G56_08470), I6G56_19375.
* (R)-Lactaldehyde <=> Methylglyoxal. (R)-Lactaldehyde + NAD+ <=> Methylglyoxal + NADH + H+ (R02527, EC 1.1.1.79). Catalysed by glyoxylate/hydroxypyruvate reductase: I6G56_03125.
* (R)-S-Lactoylglutathione <=> Methylglyoxal. (R)-S-Lactoylglutathione <=> Glutathione + Methylglyoxal (R02530, EC 4.4.1.5). Catalysed by lactoylglutathione lyase: gloA (I6G56_04505).

## Other genes on the map
* I6G56_11545: D-glycerate dehydrogenase [K00090; EC 1.1.1.79, 1.1.1.81, 1.1.1.215]
* I6G56_14525: D-glycerate dehydrogenase [K00090; EC 1.1.1.79, 1.1.1.81, 1.1.1.215]
* I6G56_30050: glyoxalase

## Modules complete in this genome
* Phosphate acetyltransferase-acetate kinase pathway, acetyl-CoA => acetate (M00579)
* CAM (Crassulacean acid metabolism), dark (M00168)
* Pyruvate oxidation, pyruvate => acetyl-CoA (M00307)
